Organism: Flavobacterium columnare ATCC 49512. Proteins placed by automatic annotation (unreviewed entries).

Sub-pathway: 2-hydroxy-3-oxobutyl phosphate from D-ribulose 5-phosphate
Step 1 of 1: 3,4-dihydroxy-2-butanone-4-phosphate synthase (EC 4.1.99.12). Genes: ribB (FCOL_02655, G8X4F1)
  D-ribulose 5-phosphate = (2S)-2-hydroxy-3-oxobutyl phosphate + formate + H(+) [RHEA:18457]

Sub-pathway: 5-amino-6-(D-ribitylamino)uracil from GTP
Step 2 of 4: diaminohydroxyphosphoribosylaminopyrimidine deaminase (EC 3.5.4.26); 5-amino-6-(5-phosphoribosylamino)uracil reductase (EC 1.1.1.193). Genes: FCOL_04775 (G8X8F2)
  2,5-diamino-6-hydroxy-4-(5-phosphoribosylamino)-pyrimidine + H2O + H(+) = 5-amino-6-(5-phospho-D-ribosylamino)uracil + NH4(+) [RHEA:21868]
  5-amino-6-(5-phospho-D-ribitylamino)uracil + NADP(+) = 5-amino-6-(5-phospho-D-ribosylamino)uracil + NADPH + H(+) [RHEA:17845]

Sub-pathway: riboflavin from 2-hydroxy-3-oxobutyl phosphate and 5-amino-6-(D-ribitylamino)uracil
Step 1 of 2: 6,7-dimethyl-8-ribityllumazine synthase (EC 2.5.1.78). Genes: ribH (FCOL_12275, G8X9Q8)
  (2S)-2-hydroxy-3-oxobutyl phosphate + 5-amino-6-(D-ribitylamino)uracil = 6,7-dimethyl-8-(1-D-ribityl)lumazine + phosphate + 2 H2O + H(+) [RHEA:26152]

Pathway: riboflavin biosynthesis (cofactor biosynthesis) in Flavobacterium columnare ATCC 49512.
